A KEGG organism pathway
Organism: Bubalus kerabau (carabao) (Eukaryotes > Animals > Mammals > Artiodactyla)
Derived from the reference map by orthology, which does not show that the pathway is active here.
Only part of this genome's gene assignments is listed here.

Reaction sequence 1
Step 1: Pyruvate + Thiamin diphosphate => 2-(alpha-Hydroxyethyl)thiamine diphosphate. Pyruvate + Thiamin diphosphate <=> 2-(alpha-Hydroxyethyl)thiamine diphosphate + CO2 (R00014, EC 1.2.4.1). Catalysed by pyruvate dehydrogenase E1 component subunit alpha: PDHA1 (129639942), PDHA2 (129657487); pyruvate dehydrogenase E1 component subunit beta: PDHB (129634979).
Step 2: 2-(alpha-Hydroxyethyl)thiamine diphosphate + Enzyme N6-(lipoyl)lysine <=> [Dihydrolipoyllysine-residue acetyltransferase] S-acetyldihydrolipoyllysine + Thiamin diphosphate (R03270, EC 1.2.4.1). Catalysed by pyruvate dehydrogenase E1 component subunit alpha: PDHA1, PDHA2; pyruvate dehydrogenase E1 component subunit beta: PDHB.
Step 3: [Dihydrolipoyllysine-residue acetyltransferase] S-acetyldihydrolipoyllysine <=> Acetyl-CoA + Enzyme N6-(dihydrolipoyl)lysine. Acetyl-CoA + Enzyme N6-(dihydrolipoyl)lysine <=> CoA + [Dihydrolipoyllysine-residue acetyltransferase] S-acetyldihydrolipoyllysine (R02569, EC 2.3.1.12). Catalysed by pyruvate dehydrogenase E2 component (dihydrolipoyllysine-residue acetyltransferase): DLAT (129628533).
- Alternative to steps 1-3: Pyruvate => Acetyl-CoA. Pyruvate + CoA + NAD+ <=> Acetyl-CoA + CO2 + NADH + H+ (R00209, EC 1.2.1.104). Catalysed by pyruvate dehydrogenase E1 component subunit alpha: PDHA1, PDHA2; pyruvate dehydrogenase E1 component subunit beta: PDHB; dihydrolipoyl dehydrogenase: DLD (129659148); pyruvate dehydrogenase E2 component (dihydrolipoyllysine-residue acetyltransferase): DLAT.
Step 4: Enzyme N6-(dihydrolipoyl)lysine <=> Enzyme N6-(lipoyl)lysine. Enzyme N6-(dihydrolipoyl)lysine + NAD+ <=> Enzyme N6-(lipoyl)lysine + NADH + H+ (R07618, EC 1.8.1.4). Catalysed by dihydrolipoyl dehydrogenase: DLD.

Further reactions
- Oxaloacetate <=> (S)-Malate. (S)-Malate + NAD+ <=> Oxaloacetate + NADH + H+ (R00342, EC 1.1.1.37). Catalysed by malate dehydrogenase: MDH1 (129623226); malate dehydrogenase: MDH2 (129637305).
- Phosphoenolpyruvate => Pyruvate. ATP + Pyruvate <=> ADP + Phosphoenolpyruvate (R00200, EC 2.7.1.40). Catalysed by pyruvate kinase: PKM (129620997); pyruvate kinase isozymes R/L: PKLR (129655899).
- Acetyl phosphate => Acetate. Acetyl phosphate + H2O <=> Acetate + Orthophosphate (R00317, EC 3.6.1.7). Catalysed by acylphosphatase: ACYP1 (129620669).
- Acetyl-CoA => Acetate. Acetyl-CoA + H2O <=> CoA + Acetate (R00227, EC 3.1.2.1). Catalysed by acetyl-CoA hydrolase: ACOT12 (129638508).
- Acetate <=> Acetyl adenylate. ATP + Acetate <=> Diphosphate + Acetyl adenylate (R00316, EC 6.2.1.1). Catalysed by acetyl-CoA synthetase: ACSS1 (129625595), ACSS2 (129625873).
- Acetyl adenylate <=> Acetyl-CoA. Acetyl adenylate + CoA <=> AMP + Acetyl-CoA (R00236, EC 6.2.1.1). Catalysed by acetyl-CoA synthetase: ACSS1, ACSS2.
- Acetyl-CoA => Acetoacetyl-CoA. 2 Acetyl-CoA <=> CoA + Acetoacetyl-CoA (R00238, EC 2.3.1.9). Catalysed by acetyl-CoA C-acetyltransferase: ACAT2 (129620227), ACAT1 (129628376).
- Pyruvate => Oxaloacetate. ATP + Pyruvate + HCO3- <=> ADP + Orthophosphate + Oxaloacetate (R00344, EC 6.4.1.1). Catalysed by pyruvate carboxylase: PC (129652274).
- Acetyl-CoA => Malonyl-CoA. ATP + Acetyl-CoA + HCO3- <=> ADP + Orthophosphate + Malonyl-CoA (R00742, EC 6.4.1.2). Catalysed by acetyl-CoA carboxylase / biotin carboxylase 2: ACACB (129630228); acetyl-CoA carboxylase / biotin carboxylase 1: ACACA (129649669).
- (R)-Lactate => Pyruvate. (R)-Lactate + 2 Ferricytochrome c <=> Pyruvate + 2 Ferrocytochrome c + 2 H+ (R00197, EC 1.1.2.4). Catalysed by D-lactate dehydrogenase (cytochrome): LDHD (129632080).
- Phosphoenolpyruvate => Pyruvate. Nucleoside triphosphate + Pyruvate <=> NDP + Phosphoenolpyruvate (R02320, EC 2.7.1.40). Catalysed by pyruvate kinase: PKM; pyruvate kinase isozymes R/L: PKLR.
- Oxaloacetate <=> Phosphoenolpyruvate. GTP + Oxaloacetate <=> GDP + Phosphoenolpyruvate + CO2 (R00431, EC 4.1.1.32). Catalysed by phosphoenolpyruvate carboxykinase (GTP): PCK2 (129621046), PCK1 (129625024).
- Oxaloacetate <=> Phosphoenolpyruvate. ITP + Oxaloacetate <=> IDP + Phosphoenolpyruvate + CO2 (R00726, EC 4.1.1.32). Catalysed by phosphoenolpyruvate carboxykinase (GTP): PCK2, PCK1.
- (S)-Malate <=> Fumarate. (S)-Malate <=> Fumarate + H2O (R01082, EC 4.2.1.2). Catalysed by fumarate hydratase, class II: FH (129652981).
- (S)-Lactate <=> Pyruvate. (S)-Lactate + NAD+ <=> Pyruvate + NADH + H+ (R00703, EC 1.1.1.27). Catalysed by L-lactate dehydrogenase: LDHAL6B (129620199), LDHB (129646018), 129646289, LDHA (129652569), 129652570.
- Ethanol <=> Acetaldehyde. Ethanol + NADP+ <=> Acetaldehyde + NADPH + H+ (R00746, EC 1.1.1.2). Catalysed by alcohol dehydrogenase (NADP+): AKR1A1 (129655518).
- Acetaldehyde <=> Acetate. Acetaldehyde + NAD+ + H2O <=> Acetate + NADH + H+ (R00710, EC 1.2.1.3). Catalysed by aldehyde dehydrogenase (NAD+): ALDH2 (129630135), ALDH3A2 (129649208), ALDH1B1 (129650278); aldehyde dehydrogenase family 9 member A1: ALDH9A1 (129656568); aldehyde dehydrogenase family 7 member A1: ALDH7A1 (129629016).
- Ethanol <=> Acetaldehyde. Ethanol + NAD+ <=> Acetaldehyde + NADH + H+ (R00754, EC 1.1.1.1). Catalysed by S-(hydroxymethyl)glutathione dehydrogenase / alcohol dehydrogenase: ADH5 (129657513); alcohol dehydrogenase 6: 129657160; alcohol dehydrogenase 4: ADH4 (129657387).
- (R)-S-Lactoylglutathione => (R)-Lactate. (R)-S-Lactoylglutathione + H2O <=> Glutathione + (R)-Lactate (R01736, EC 3.1.2.6). Catalysed by hydroxyacylglutathione hydrolase: HAGH (129637710).
- (R)-Lactaldehyde <=> Methylglyoxal. (R)-Lactaldehyde + NAD+ <=> Methylglyoxal + NADH + H+ (R02527, EC 1.1.1.79). Catalysed by glyoxylate/hydroxypyruvate reductase: GRHPR (129650264).
- (R)-S-Lactoylglutathione <=> Methylglyoxal. (R)-S-Lactoylglutathione <=> Glutathione + Methylglyoxal (R02530, EC 4.4.1.5). Catalysed by lactoylglutathione lyase: GLO1 (129645940), 129647828.

The pathway described above: Pyruvate metabolism - Bubalus kerabau (carabao)
KEGG pathway bke00620
Class: Metabolism > Carbohydrate metabolism

Modules complete in this genome
- Pyruvate oxidation, pyruvate => acetyl-CoA (M00307)
